Selenocysteinyl-tRNA(Sec) biosynthesis in Sterrhoptilus dennistouni

Class: Aminoacyl-tRNA biosynthesis. Proteins placed by automatic annotation (unreviewed entries).

Sub-pathway: selenocysteinyl-tRNA(Sec) from L-seryl-tRNA(Sec) (archaeal/eukaryal route)
Step 2 of 2: O-phospho-L-seryl-tRNA(Sec):L-selenocysteinyl-tRNA synthase (EC 2.9.1.2). Genes: Sepsecs (STEDEN_R13260, A0A7K9RE29)
  O-phospho-L-seryl-tRNA(Sec) + selenophosphate + H2O = L-selenocysteinyl-tRNA(Sec) + 2 phosphate [RHEA:25041]
